Organism: Maricaulis maris MCS10. Proteins placed by automatic annotation (unreviewed entries).

Sub-pathway: sirohydrochlorin from precorrin-2
Step 1 of 1: precorrin-2 dehydrogenase (EC 1.3.1.76). Genes: Mmar10_0347 (Q0ASU7)
  precorrin-2 + NAD(+) = sirohydrochlorin + NADH + 2 H(+) [RHEA:15613]

Pathway: siroheme biosynthesis (porphyrin-containing compound metabolism) in Maricaulis maris MCS10.
